One subsystem of EMBL GEMs Leptospira borgpetersenii serovar Hardjo bovis str L550, a genome-scale metabolic model of Leptospira borgpetersenii serovar Hardjo bovis str L550: 9 reactions and 5 genes.
The model file names no subsystems; reactions are grouped by the subsystem or pathway that their identifiers have in BiGG, VMH, KEGG or MetaCyc, so a group may be only a fragment of its pathway.

- Chorismate + H+ + IMP + Phosphoenolpyruvate → CO2 + 2 Phosphate + Pyruvate + Futalosine in the cytosol. Futalosine synthase, no gene assigned.
- H2O + Futalosine → Hypoxanthine + De-hypoxanthine futalosine in the cytosol. Futalosine hydrolase (EC 3.2.2.26), no gene assigned.
- 2 S-Adenosyl-L-methionine + 2 Flavodoxin reduced + De-hypoxanthine futalosine → 2 5'-Deoxyadenosine + 2 Flavodoxin semi oxidized + 2 L-Methionine + Cyclic de-hypoxanthine futalosine in the cytosol. Dehypoxanthinylfutalosine cyclase, encoded by WP_002738683.1.
- Cyclic de-hypoxanthine futalosine → 1,4-Dihydroxy-2-naphthoate + D-Glyceraldehyde in the cytosol. 1,4-dihydroxy-6-naphthoate synthase, encoded by WP_002727702.1.
- 4-Amino-5-hydroxymethyl-2-methylpyrimidine + CTP → 4-Amino-2-methyl-5-phosphomethylpyrimidine + CDP + H+ in the cytosol. Hydroxymethylpyrimidine kinase (CTP), encoded by WP_011671179.1.
- 4-Amino-5-hydroxymethyl-2-methylpyrimidine + UTP → 4-Amino-2-methyl-5-phosphomethylpyrimidine + H+ + UDP in the cytosol. Hydroxymethylpyrimidine kinase (UTP), encoded by WP_011671179.1.
- 4-Amino-5-hydroxymethyl-2-methylpyrimidine + GTP → 4-Amino-2-methyl-5-phosphomethylpyrimidine + GDP + H+ in the cytosol. Hydroxymethylpyrimidine kinase (GTP), encoded by WP_011671179.1.
- D-4'-Phosphopantothenate + CTP + L-Cysteine → N-((R)-4-Phosphopantothenoyl)-L-cysteine + CDP + H+ + Phosphate in the cytosol. Phosphopantothenate-cysteine ligase (EC 6.3.2.5), encoded by WP_002753918.1.
- 3 FAD + Protoporphyrinogen IX → 3 FADH2 + Protoporphyrin in the cytosol. Protoporphyrinogen oxidase (anaerobic, FAD), encoded by WP_011671249.1.

Subsystem: Vitamins and Cofactor Biosynthesis